Pyruvate fermentation in Clostridium manihotivorum

Class: Fermentation. Proteins placed by automatic annotation (unreviewed entries).

Sub-pathway: formate from pyruvate
Step 1 of 1: formate C-acetyltransferase (EC 2.3.1.54). Genes: C1I91_20850 (A0A3R5X3W7)
  formate + acetyl-CoA = pyruvate + CoA [RHEA:11844]
